Thiamine diphosphate biosynthesis in Compostimonas suwonensis

Class: Cofactor biosynthesis. Proteins placed by automatic annotation (unreviewed entries).

Sub-pathway: 4-amino-2-methyl-5-diphosphomethylpyrimidine from 5-amino-1-(5-phospho-D-ribosyl)imidazole
Step 2 of 3: hydroxymethylpyrimidine kinase (EC 2.7.1.49); phosphooxymethylpyrimidine kinase (EC 2.7.4.7). Genes: CLV54_2406 (A0A2M9BU57)
  4-amino-5-hydroxymethyl-2-methylpyrimidine + ATP = 4-amino-2-methyl-5-(phosphooxymethyl)pyrimidine + ADP + H(+) [RHEA:23096]
  4-amino-2-methyl-5-(phosphooxymethyl)pyrimidine + ATP = 4-amino-2-methyl-5-(diphosphooxymethyl)pyrimidine + ADP [RHEA:19893]

Sub-pathway: 4-methyl-5-(2-phosphoethyl)-thiazole from 5-(2-hydroxyethyl)-4-methylthiazole
Step 1 of 1: hydroxyethylthiazole kinase (EC 2.7.1.50). Genes: thiM (CLV54_2404, A0A2M9BU38)
  5-(2-hydroxyethyl)-4-methylthiazole + ATP = 4-methyl-5-(2-phosphooxyethyl)-thiazole + ADP + H(+) [RHEA:24212]

Sub-pathway: thiamine phosphate from 4-amino-2-methyl-5-diphosphomethylpyrimidine and 4-methyl-5-(2-phosphoethyl)-thiazole
Step 1 of 1: thiamine phosphate synthase (EC 2.5.1.3). Genes: thiE (CLV54_2405, A0A2M9BU54)
  2-[(2R,5Z)-2-carboxy-4-methylthiazol-5(2H)-ylidene]ethyl phosphate + 4-amino-2-methyl-5-(diphosphooxymethyl)pyrimidine + 2 H(+) = thiamine phosphate + CO2 + diphosphate [RHEA:47844]
  4-methyl-5-(2-phosphooxyethyl)-thiazole + 4-amino-2-methyl-5-(diphosphooxymethyl)pyrimidine + H(+) = thiamine phosphate + diphosphate [RHEA:22328]
  2-(2-carboxy-4-methylthiazol-5-yl)ethyl phosphate + 4-amino-2-methyl-5-(diphosphooxymethyl)pyrimidine + 2 H(+) = thiamine phosphate + CO2 + diphosphate [RHEA:47848]

Sub-pathway: thiamine diphosphate from thiamine phosphate
Step 1 of 1: thiamine-phosphate kinase (EC 2.7.4.16). Genes: thiL (CLV54_1339, A0A2M9C014)
  thiamine phosphate + ATP = thiamine diphosphate + ADP [RHEA:15913]
